Trehalose biosynthesis in Billgrantia tianxiuensis

Class: Glycan biosynthesis. Proteins placed by automatic annotation (unreviewed entries).

Other members. Genes: treZ (EKK97_17750, A0A6I6STI1)
